# Porphyrin metabolism - Mycolicibacterium chitae
KEGG pathway mcht00860
Organism: Mycolicibacterium chitae (Prokaryotes > Bacteria > Actinomycetota > Mycolicibacterium)
Derived from the reference map by orthology, which does not show that the pathway is active here.
Class: Metabolism > Metabolism of cofactors and vitamins

Cobalamin biosynthesis, cobyrinate a,c-diamide => cobalamin (module M00122, complete in this genome):
1) Cob(II)yrinate a,c diamide => Adenosyl cobyrinate a,c diamide. 2 ATP + 2 Cob(II)yrinate a,c diamide + [Reduced NADPH---hemoprotein reductase] <=> 2 Triphosphate + 2 Adenosyl cobyrinate a,c diamide + [Oxidized NADPH---hemoprotein reductase] (R12184, EC 2.5.1.17). Catalysed by cob(I)alamin adenosyltransferase: MCHIJ_28120; cob(I)alamin adenosyltransferase: cobO (MCHIJ_11890).
2) Adenosyl cobyrinate a,c diamide => Adenosyl cobyrinate hexaamide. Adenosyl cobyrinate a,c diamide + 4 L-Glutamine + 4 ATP + 4 H2O <=> Adenosyl cobyrinate hexaamide + 4 L-Glutamate + 4 Orthophosphate + 4 ADP (R05225, EC 6.3.5.10). Catalysed by adenosylcobyric acid synthase: cobQ (MCHIJ_11920).
3) Adenosyl cobyrinate hexaamide => Adenosyl cobinamide. ATP + Adenosyl cobyrinate hexaamide + (R)-1-Aminopropan-2-ol <=> ADP + Orthophosphate + Adenosyl cobinamide (R07302, EC 6.3.1.10). Catalysed by adenosylcobinamide-phosphate synthase: cobD (MCHIJ_33780).
4) Adenosyl cobinamide => Adenosyl cobinamide phosphate. Adenosyl cobinamide + ATP <=> Adenosyl cobinamide phosphate + ADP (R05221, EC 2.7.1.156). Catalysed by adenosylcobinamide kinase / adenosylcobinamide-phosphate guanylyltransferase: cobU (MCHIJ_11900). Alternatively: Adenosyl cobinamide + GTP <=> Adenosyl cobinamide phosphate + GDP (R06558, EC 2.7.1.156). Catalysed by adenosylcobinamide kinase / adenosylcobinamide-phosphate guanylyltransferase: cobU.
- Alternative to steps 3-4: Adenosyl cobyrinate hexaamide => Adenosyl cobinamide phosphate. Adenosyl cobyrinate hexaamide + D-1-Aminopropan-2-ol O-phosphate + ATP <=> Adenosyl cobinamide phosphate + ADP + Orthophosphate (R06529, EC 6.3.1.10). Catalysed by adenosylcobinamide-phosphate synthase: cobD.
5) Adenosyl cobinamide phosphate => Adenosine-GDP-cobinamide. Adenosyl cobinamide phosphate + GTP <=> Adenosine-GDP-cobinamide + Diphosphate (R05222, EC 2.7.7.62). Catalysed by adenosylcobinamide kinase / adenosylcobinamide-phosphate guanylyltransferase: cobU.
6) New starting compound: Dimethylbenzimidazole => N1-(5-Phospho-alpha-D-ribosyl)-5,6-dimethylbenzimidazole. Nicotinate D-ribonucleotide + Dimethylbenzimidazole <=> Nicotinate + N1-(5-Phospho-alpha-D-ribosyl)-5,6-dimethylbenzimidazole + H+ (R04148, EC 2.4.2.21). Catalysed by nicotinate-nucleotide--dimethylbenzimidazole phosphoribosyltransferase: cobT (MCHIJ_34240).
7) N1-(5-Phospho-alpha-D-ribosyl)-5,6-dimethylbenzimidazole => alpha-Ribazole. N1-(5-Phospho-alpha-D-ribosyl)-5,6-dimethylbenzimidazole + H2O <=> alpha-Ribazole + Orthophosphate (R04594, EC 3.1.3.73). Catalysed by ribonuclease H / adenosylcobalamin/alpha-ribazole phosphatase: MCHIJ_33840.
8) Adenosine-GDP-cobinamide + alpha-Ribazole => Cobamide coenzyme. Cobamide coenzyme + GMP <=> Adenosine-GDP-cobinamide + alpha-Ribazole (R05223, EC 2.7.8.26). Catalysed by adenosylcobinamide-GDP ribazoletransferase: cobS (MCHIJ_34230).

Heme biosynthesis, bacteria, glutamyl-tRNA => coproporphyrin III => heme (module M00926, complete in this genome):
1) L-Glutamyl-tRNA(Glu) => (S)-4-Amino-5-oxopentanoate. L-Glutamyl-tRNA(Glu) + NADPH + H+ <=> (S)-4-Amino-5-oxopentanoate + tRNA(Glu) + NADP+ (R04109, EC 1.2.1.70). Catalysed by glutamyl-tRNA reductase: hemA (MCHIJ_03300).
2) (S)-4-Amino-5-oxopentanoate => 5-Aminolevulinate. 5-Aminolevulinate <=> (S)-4-Amino-5-oxopentanoate (R02272, EC 5.4.3.8). Catalysed by glutamate-1-semialdehyde 2,1-aminomutase: hemL (MCHIJ_03130), MCHIJ_13350.
3) 5-Aminolevulinate => Porphobilinogen. 2 5-Aminolevulinate <=> Porphobilinogen + 2 H2O (R00036, EC 4.2.1.24). Catalysed by porphobilinogen synthase: hemB (MCHIJ_03270).
4) Porphobilinogen => Hydroxymethylbilane. 4 Porphobilinogen + H2O <=> Hydroxymethylbilane + 4 Ammonia (R00084, EC 2.5.1.61). Catalysed by hydroxymethylbilane synthase: hemC (MCHIJ_03290).
5) Hydroxymethylbilane => Uroporphyrinogen III. Hydroxymethylbilane <=> Uroporphyrinogen III + H2O (R03165, EC 4.2.1.75). Catalysed by uroporphyrinogen-III synthase: MCHIJ_06690; uroporphyrinogen III methyltransferase / synthase: hemD (MCHIJ_03280).
6) Uroporphyrinogen III => Coproporphyrinogen III. Uroporphyrinogen III <=> Coproporphyrinogen III + 4 CO2 (R03197, EC 4.1.1.37). Catalysed by uroporphyrinogen decarboxylase: hemE (MCHIJ_43490).
7) Coproporphyrinogen III => Coproporphyrin III. Coproporphyrinogen III + 3 Oxygen <=> Coproporphyrin III + 3 Hydrogen peroxide (R04178, EC 1.3.3.15). Catalysed by protoporphyrinogen/coproporphyrinogen III oxidase: hemG (MCHIJ_43480).
8) Coproporphyrin III => Fe-coproporphyrin III. Fe-coproporphyrin III + 2 H+ <=> Coproporphyrin III + Fe2+ (R11329, EC 4.99.1.9). Catalysed by protoporphyrin/coproporphyrin ferrochelatase: hemH (MCHIJ_41010).
9) Fe-coproporphyrin III => Heme. Fe-coproporphyrin III + 2 Hydrogen peroxide <=> Heme + 2 CO2 + 4 H2O (R11522, EC 1.3.98.5). Catalysed by hydrogen peroxide-dependent heme synthase: MCHIJ_43470.

Siroheme biosynthesis, glutamyl-tRNA => siroheme (module M00846, complete in this genome):
1) L-Glutamyl-tRNA(Glu) => (S)-4-Amino-5-oxopentanoate. Reaction R04109 (hemA), as in step 1 of module M00926.
2) (S)-4-Amino-5-oxopentanoate => 5-Aminolevulinate. Reaction R02272 (hemL, MCHIJ_13350), as in step 2 of module M00926.
3) 5-Aminolevulinate => Porphobilinogen. Reaction R00036 (hemB), as in step 3 of module M00926.
4) Porphobilinogen => Hydroxymethylbilane. Reaction R00084 (hemC), as in step 4 of module M00926.
5) Hydroxymethylbilane => Uroporphyrinogen III. Reaction R03165 (MCHIJ_06690, hemD), as in step 5 of module M00926.
6) Uroporphyrinogen III => Precorrin 2. 2 S-Adenosyl-L-methionine + Uroporphyrinogen III <=> 2 S-Adenosyl-L-homocysteine + Precorrin 2 (R03194, EC 2.1.1.107). Catalysed by uroporphyrin-III C-methyltransferase / precorrin-2 dehydrogenase / sirohydrochlorin ferrochelatase: cysG (MCHIJ_44820); uroporphyrinogen III methyltransferase / synthase: hemD.
7) Precorrin 2 => Sirohydrochlorin. Precorrin 2 + NAD+ <=> Sirohydrochlorin + NADH + H+ (R03947, EC 1.3.1.76). Catalysed by uroporphyrin-III C-methyltransferase / precorrin-2 dehydrogenase / sirohydrochlorin ferrochelatase: cysG.
8) Sirohydrochlorin => Siroheme. Siroheme + 2 H+ <=> Fe2+ + Sirohydrochlorin (R02864, EC 4.99.1.4). Catalysed by uroporphyrin-III C-methyltransferase / precorrin-2 dehydrogenase / sirohydrochlorin ferrochelatase: cysG.

Cobalamin biosynthesis, aerobic, uroporphyrinogen III => precorrin 2 => cobyrinate a,c-diamide (module M00925, partly present):
1) Uroporphyrinogen III => Precorrin 2. Reaction R03194 (cysG, hemD), as in step 6 of module M00846.
2) Precorrin 2 => Precorrin 3A. S-Adenosyl-L-methionine + Precorrin 2 <=> S-Adenosyl-L-homocysteine + Precorrin 3A + H+ (R03948, EC 2.1.1.130). Catalysed by precorrin-2 C20-methyltransferase / precorrin-3B C17-methyltransferase: cobIJ (MCHIJ_40010).
3) Precorrin 3A => Precorrin 3B. Precorrin 3A + Oxygen + NADH + H+ <=> Precorrin 3B + NAD+ + H2O (R05217, EC 1.14.13.83). Catalysed by precorrin-3B synthase: cobG (MCHIJ_39990).
4) Precorrin 3B => Precorrin 4. S-Adenosyl-L-methionine + Precorrin 3B <=> S-Adenosyl-L-homocysteine + Precorrin 4 (R05180, EC 2.1.1.131). Catalysed by precorrin-2 C20-methyltransferase / precorrin-3B C17-methyltransferase: cobIJ.
5) Precorrin 4 => Precorrin 5. S-Adenosyl-L-methionine + Precorrin 4 <=> S-Adenosyl-L-homocysteine + Precorrin 5 (R05181, EC 2.1.1.133). Catalysed by precorrin-4/cobalt-precorrin-4 C11-methyltransferase: cobM (MCHIJ_11860).
6) Precorrin 5 => Precorrin 6X. Precorrin 6X + Acetate + S-Adenosyl-L-homocysteine <=> Precorrin 5 + S-Adenosyl-L-methionine + H2O (R05219, EC 2.1.1.152). Catalysed by precorrin-6A synthase: MCHIJ_11930.
7) Precorrin 6X => Precorrin 6Y. Precorrin 6Y + NADP+ <=> Precorrin 6X + NADPH + H+ (R05150, EC 1.3.1.54). Catalysed by precorrin-6A/cobalt-precorrin-6A reductase: MCHIJ_11910.
8) Precorrin 6Y => Precorrin 8X. 2 S-Adenosyl-L-methionine + Precorrin 6Y <=> 2 S-Adenosyl-L-homocysteine + Precorrin 8X + CO2 (R05149, EC 2.1.1.132). Catalysed by precorrin-6B C5,15-methyltransferase / cobalt-precorrin-6B C5,C15-methyltransferase: cobL (MCHIJ_11880).
9) Precorrin 8X <=> Hydrogenobyrinate (R05177, EC 5.4.99.61). Catalysed by precorrin-8X/cobalt-precorrin-8 methylmutase: cobH (MCHIJ_40000).
10) Hydrogenobyrinate => Hydrogenobyrinate a,c diamide. Hydrogenobyrinate + 2 L-Glutamine + 2 ATP + 2 H2O <=> Hydrogenobyrinate a,c diamide + 2 Orthophosphate + 2 L-Glutamate + 2 ADP (R05224, EC 6.3.5.9). Catalysed by cobyrinic acid a,c-diamide synthase: cobB_3 (MCHIJ_44830).
11) Hydrogenobyrinate a,c diamide => Cob(II)yrinate a,c diamide. Hydrogenobyrinate a,c diamide + Cobalt ion + ATP + H2O <=> Cob(II)yrinate a,c diamide + Orthophosphate + ADP + H+ (R05227, EC 6.6.1.2). Catalysed by cobaltochelatase CobN: cobN (MCHIJ_39980).

Heme biosynthesis, plants and bacteria, glutamate => heme (module M00121, partly present):
1) L-Glutamate => L-Glutamyl-tRNA(Glu). tRNA(Glu) + L-Glutamate + ATP <=> L-Glutamyl-tRNA(Glu) + Diphosphate + AMP (R05578, EC 6.1.1.17). Catalysed by glutamyl-tRNA synthetase: gltX_2 (MCHIJ_45930), gltX_1 (MCHIJ_17450).
2) L-Glutamyl-tRNA(Glu) => (S)-4-Amino-5-oxopentanoate. Reaction R04109 (hemA), as in step 1 of module M00926.
3) (S)-4-Amino-5-oxopentanoate => 5-Aminolevulinate. Reaction R02272 (hemL, MCHIJ_13350), as in step 2 of module M00926.
4) 5-Aminolevulinate => Porphobilinogen. Reaction R00036 (hemB), as in step 3 of module M00926.
5) Porphobilinogen => Hydroxymethylbilane. Reaction R00084 (hemC), as in step 4 of module M00926.
6) Hydroxymethylbilane => Uroporphyrinogen III. Reaction R03165 (MCHIJ_06690, hemD), as in step 5 of module M00926.
7) Uroporphyrinogen III => Coproporphyrinogen III. Reaction R03197 (hemE), as in step 6 of module M00926.
8) Coproporphyrinogen III => Protoporphyrinogen IX. Reaction R03220 or R06895. No gene is listed for this step.
9) Protoporphyrinogen IX => Protoporphyrin. Protoporphyrinogen IX + 3 Oxygen <=> Protoporphyrin + 3 Hydrogen peroxide (R03222, EC 1.3.3.4). Catalysed by protoporphyrinogen/coproporphyrinogen III oxidase: hemG.
10) Protoporphyrin => Heme. Protoporphyrin + Fe2+ <=> Heme + 2 H+ (R00310, EC 4.98.1.1). Catalysed by protoporphyrin/coproporphyrin ferrochelatase: hemH.

Further reactions:
- Cobalt-sirohydrochlorin => Cobalt-factor III. Cobalt-sirohydrochlorin + S-Adenosyl-L-methionine <=> Cobalt-factor III + S-Adenosyl-L-homocysteine (R05808, EC 2.1.1.151). Catalysed by precorrin-2 C20-methyltransferase / precorrin-3B C17-methyltransferase: cobIJ.
- Cobalt-precorrin 4 => Cobalt-precorrin 5A. Cobalt-precorrin 4 + S-Adenosyl-L-methionine <=> Cobalt-precorrin 5A + S-Adenosyl-L-homocysteine (R05810, EC 2.1.1.271). Catalysed by precorrin-4/cobalt-precorrin-4 C11-methyltransferase: cobM.
- Cobalt-precorrin 6 => Cobalt-dihydro-precorrin 6. Cobalt-precorrin 6 + NADH + H+ <=> Cobalt-dihydro-precorrin 6 + NAD+ (R05812, EC 1.3.1.106). Catalysed by precorrin-6A/cobalt-precorrin-6A reductase: MCHIJ_11910.
- Cobalt-dihydro-precorrin 6 => Cobalt-precorrin 7. Cobalt-dihydro-precorrin 6 + S-Adenosyl-L-methionine <=> Cobalt-precorrin 7 + S-Adenosyl-L-homocysteine + CO2 (R07774, EC 2.1.1.196). Catalysed by precorrin-6B C5,15-methyltransferase / cobalt-precorrin-6B C5,C15-methyltransferase: cobL.
- Cobalt-precorrin 7 => Cobalt-precorrin 8. Cobalt-precorrin 7 + S-Adenosyl-L-methionine <=> Cobalt-precorrin 8 + S-Adenosyl-L-homocysteine (R07775, EC 2.1.1.289). Catalysed by precorrin-6B C5,15-methyltransferase / cobalt-precorrin-6B C5,C15-methyltransferase: cobL.
- Cobalt-precorrin 8 <=> Cobyrinate (R05814, EC 5.4.99.60). Catalysed by precorrin-8X/cobalt-precorrin-8 methylmutase: cobH.
- Cobyrinate => Cob(II)yrinate a,c diamide. Cobyrinate + 2 L-Glutamine + 2 ATP + 2 H2O <=> Cob(II)yrinate a,c diamide + 2 L-Glutamate + 2 ADP + 2 Orthophosphate (R05815, EC 6.3.5.11). Catalysed by cobyrinic acid a,c-diamide synthase: cobB_3.
- Cob(I)yrinate a,c diamide => Adenosyl cobyrinate a,c diamide. Cob(I)yrinate a,c diamide + ATP <=> Adenosyl cobyrinate a,c diamide + Triphosphate (R05220, EC 2.5.1.17). Catalysed by cob(I)alamin adenosyltransferase: MCHIJ_28120; cob(I)alamin adenosyltransferase: cobO.
- Uroporphyrinogen I => Coproporphyrinogen I. Uroporphyrinogen I <=> Coproporphyrinogen I + 4 CO2 (R04972, EC 4.1.1.37). Catalysed by uroporphyrinogen decarboxylase: hemE.
- Protoporphyrin => Magnesium protoporphyrin. ATP + Protoporphyrin + Magnesium cation + H2O <=> ADP + Orthophosphate + Magnesium protoporphyrin + 2 H+ (R03877, EC 6.6.1.1). Catalysed by magnesium chelatase subunit D: MCHIJ_44840; magnesium chelatase subunit I: MCHIJ_23520.
- Fe2+ => Fe3+. Oxygen + 4 Fe2+ + 4 H+ <=> 4 Fe3+ + 2 H2O (R00078, EC 1.16.3.1). Catalysed by bacterioferritin: bfr (MCHIJ_38070); bacterioferritin B: bfrB (MCHIJ_16270), MCHIJ_16280; multicopper oxidase: MCHIJ_52350.
- Biliverdin => Bilirubin. Bilirubin + Oxidised coenzyme F420-(gamma-Glu)n <=> Biliverdin + Reduced coenzyme F420-(gamma-Glu)n (R12481, EC 1.3.98.-). Catalysed by F420H(2)-dependent biliverdin reductase: MCHIJ_40050.
- Heme => Heme O. Heme + H2O + trans,trans-Farnesyl diphosphate <=> Heme O + Diphosphate (R07411, EC 2.5.1.141). Catalysed by heme o synthase: ctaB (MCHIJ_41360).
- Heme O => Heme A. Heme O + H2O + 2 Acceptor <=> Heme A + 2 Reduced acceptor (R07412, EC 1.17.99.9). Catalysed by heme a synthase: MCHIJ_41330.
- Heme => Biliverdin + Fe2+. Heme + 6 Reduced ferredoxin + 3 Oxygen + 6 H+ <=> Biliverdin + Fe2+ + CO + 6 Oxidized ferredoxin + 3 H2O (R11579, EC 1.14.15.20). Catalysed by heme oxygenase (biliverdin-producing, ferredoxin): MCHIJ_31420.
- Heme => Biliverdin-IX-delta + Fe2+. Heme + 3 Reduced acceptor + 3 Oxygen <=> Biliverdin-IX-delta + CO + Fe2+ + 3 Acceptor + 3 H2O (R11816, EC 1.14.99.58). Catalysed by heme oxygenase (biliverdin-IX-beta and delta-forming): MCHIJ_09660.
- Heme => Biliverdin-IX-beta + Fe2+. Heme + 3 Reduced acceptor + 3 Oxygen <=> Biliverdin-IX-beta + CO + Fe2+ + 3 Acceptor + 3 H2O (R11817, EC 1.14.99.58). Catalysed by heme oxygenase (biliverdin-IX-beta and delta-forming): MCHIJ_09660.
- Cob(I)alamin => Cobamide coenzyme. ATP + Cob(I)alamin <=> Triphosphate + Cobamide coenzyme (R01492, EC 2.5.1.17). Catalysed by cob(I)alamin adenosyltransferase: MCHIJ_28120; cob(I)alamin adenosyltransferase: cobO.
- Cobinamide => Adenosyl cobinamide. ATP + Cobinamide <=> Triphosphate + Adenosyl cobinamide (R07268, EC 2.5.1.17). Catalysed by cob(I)alamin adenosyltransferase: MCHIJ_28120; cob(I)alamin adenosyltransferase: cobO.

Modules complete in this genome:
- Cobalamin biosynthesis, cobyrinate a,c-diamide => cobalamin (M00122)
- Siroheme biosynthesis, glutamyl-tRNA => siroheme (M00846)
- Heme biosynthesis, bacteria, glutamyl-tRNA => coproporphyrin III => heme (M00926)
